Organism: Drosophila melanogaster

Inferred computationally, by protein orthology, from the curated human pathway; names of forms and residue numbers follow that pathway's proteins.

Steps:

Step 1: GAT1-3 mediate Na+/Cl- dependent GABA transport
Equation: GABA [extracellular region] + Cl- [extracellular region] + 2 Na+ [extracellular region] → 2 Na+ [cytosol] + Cl- [cytosol] + GABA [cytosol]
Catalyst: SLC6A1 (Gat) [plasma membrane], gamma-aminobutyric acid:sodium:chloride symporter activity
Where:
  GABA = gamma-aminobutyric acid zwitterion
PMID: 2387399, 7874447, 17502375, 10973981
Leads on, in another pathway, to: Loading of GABA into clathrin sculpted GABA transport vesicle lumen; Vesicular inhibitory amino acid transport

Genes (1): Gat

These steps make up the pathway: Reuptake of GABA
Reactome R-DME-888593; GO: gamma-aminobutyric acid reuptake (GO:0051936)

Part of: GABA synthesis, release, reuptake and degradation

PMID: 19924586